# Lysine biosynthesis - Corynebacterium anserum
KEGG pathway cans00300
Organism: Corynebacterium anserum (Prokaryotes > Bacteria > Actinomycetota > Corynebacterium)
Projected from a reference pathway through KEGG orthologs, so not all of it need apply to this organism.
Class: Metabolism > Amino acid metabolism

Lysine biosynthesis, succinyl-DAP pathway, aspartate => lysine (module M00016, complete in this genome):
1) L-Aspartate => 4-Phospho-L-aspartate. ATP + L-Aspartate <=> ADP + 4-Phospho-L-aspartate (R00480, EC 2.7.2.4). Catalysed by aspartate kinase: GP473_08775.
2) 4-Phospho-L-aspartate => L-Aspartate 4-semialdehyde. L-Aspartate 4-semialdehyde + Orthophosphate + NADP+ <=> 4-Phospho-L-aspartate + NADPH + H+ (R02291, EC 1.2.1.11). Catalysed by aspartate-semialdehyde dehydrogenase: GP473_08770.
3) L-Aspartate 4-semialdehyde => (2S,4S)-4-Hydroxy-2,3,4,5-tetrahydrodipicolinate. L-Aspartate 4-semialdehyde + Pyruvate <=> (2S,4S)-4-Hydroxy-2,3,4,5-tetrahydrodipicolinate + H2O (R10147, EC 4.3.3.7). Catalysed by 4-hydroxy-tetrahydrodipicolinate synthase: dapA (GP473_05245).
4) (2S,4S)-4-Hydroxy-2,3,4,5-tetrahydrodipicolinate => 2,3,4,5-Tetrahydrodipicolinate. 2,3,4,5-Tetrahydrodipicolinate + NAD+ + H2O <=> (2S,4S)-4-Hydroxy-2,3,4,5-tetrahydrodipicolinate + NADH + H+ (R04198, EC 1.17.1.8). Catalysed by 4-hydroxy-tetrahydrodipicolinate reductase: GP473_05255. Alternatively: 2,3,4,5-Tetrahydrodipicolinate + NADP+ + H2O <=> (2S,4S)-4-Hydroxy-2,3,4,5-tetrahydrodipicolinate + NADPH + H+ (R04199, EC 1.17.1.8). Catalysed by 4-hydroxy-tetrahydrodipicolinate reductase: GP473_05255.
5) 2,3,4,5-Tetrahydrodipicolinate => N-Succinyl-2-L-amino-6-oxoheptanedioate. Succinyl-CoA + 2,3,4,5-Tetrahydrodipicolinate + H2O <=> CoA + N-Succinyl-2-L-amino-6-oxoheptanedioate (R04365, EC 2.3.1.117). Catalysed by 2,3,4,5-tetrahydropyridine-2,6-dicarboxylate N-succinyltransferase: dapD (GP473_06285).
6) N-Succinyl-2-L-amino-6-oxoheptanedioate <=> N-Succinyl-LL-2,6-diaminoheptanedioate. N-Succinyl-LL-2,6-diaminoheptanedioate + 2-Oxoglutarate <=> N-Succinyl-2-L-amino-6-oxoheptanedioate + L-Glutamate (R04475, EC 2.6.1.17). Catalysed by acetylornithine/N-succinyldiaminopimelate aminotransferase: GP473_03900; N-succinyldiaminopimelate aminotransferase: GP473_03165.
7) N-Succinyl-LL-2,6-diaminoheptanedioate => LL-2,6-Diaminoheptanedioate. N-Succinyl-LL-2,6-diaminoheptanedioate + H2O <=> Succinate + LL-2,6-Diaminoheptanedioate (R02734, EC 3.5.1.18). Catalysed by succinyl-diaminopimelate desuccinylase: GP473_06275.
8) LL-2,6-Diaminoheptanedioate <=> meso-2,6-Diaminoheptanedioate (R02735, EC 5.1.1.7). Catalysed by diaminopimelate epimerase: GP473_05130.
9) meso-2,6-Diaminoheptanedioate => L-Lysine. meso-2,6-Diaminoheptanedioate <=> L-Lysine + CO2 (R00451, EC 4.1.1.20). Catalysed by diaminopimelate decarboxylase: GP473_03195, lysA (GP473_06100).

Further reactions:
  meso-2,6-Diaminoheptanedioate => UDP-N-acetylmuramoyl-L-alanyl-gamma-D-glutamyl-meso-2,6-diaminopimelate. ATP + UDP-N-acetylmuramoyl-L-alanyl-D-glutamate + meso-2,6-Diaminoheptanedioate <=> ADP + Orthophosphate + UDP-N-acetylmuramoyl-L-alanyl-gamma-D-glutamyl-meso-2,6-diaminopimelate (R02788, EC 6.3.2.13). Catalysed by UDP-N-acetylmuramoyl-L-alanyl-D-glutamate--2,6-diaminopimelate ligase: GP473_03420.
  UDP-N-acetylmuramoyl-L-alanyl-gamma-D-glutamyl-meso-2,6-diaminopimelate => UDP-N-acetylmuramoyl-L-alanyl-D-glutamyl-6-carboxy-L-lysyl-D-alanyl-D-alanine. ATP + UDP-N-acetylmuramoyl-L-alanyl-gamma-D-glutamyl-meso-2,6-diaminopimelate + D-Alanyl-D-alanine <=> ADP + Orthophosphate + UDP-N-acetylmuramoyl-L-alanyl-D-glutamyl-6-carboxy-L-lysyl-D-alanyl-D-alanine (R04617, EC 6.3.2.10). Catalysed by UDP-N-acetylmuramoyl-tripeptide--D-alanyl-D-alanine ligase: murF (GP473_03425).
  L-Homoserine <=> L-Aspartate 4-semialdehyde. L-Homoserine + NAD+ <=> L-Aspartate 4-semialdehyde + NADH + H+ (R01773, EC 1.1.1.3). Catalysed by homoserine dehydrogenase: GP473_06095.
  L-Homoserine <=> L-Aspartate 4-semialdehyde. L-Homoserine + NADP+ <=> L-Aspartate 4-semialdehyde + NADPH + H+ (R01775, EC 1.1.1.3). Catalysed by homoserine dehydrogenase: GP473_06095.

Modules complete in this genome:
  Lysine biosynthesis, succinyl-DAP pathway, aspartate => lysine (M00016)
